PlantSEED subsystem: Lignin biosynthesis

Organism: Manihot esculenta. PlantSEED functional roles with their genes and reactions; genes were assigned by protein similarity to curated Arabidopsis enzymes.

Phenylalanine ammonia-lyase (EC 4.3.1.24)
  genes: cassava4.1_003117m, cassava4.1_002591m, cassava4.1_002709m, cassava4.1_028434m, cassava4.1_034377m, cassava4.1_002628m
  L-Phenylalanine <=> NH3 + (E)-Cinnamate
  L-Tyrosine => NH3 + 4-Coumarate
Trans-cinnamate 4-monooxygenase (EC 1.14.13.11)
  genes: cassava4.1_005452m, cassava4.1_005978m
  NADPH + O2 + H+ + (E)-Cinnamate => H2O + NADP + 4-Coumarate
4-coumarate--CoA ligase (EC 6.2.1.12)
  genes: cassava4.1_005014m, cassava4.1_027178m, cassava4.1_005006m, cassava4.1_032782m, cassava4.1_004136m, cassava4.1_004658m
  ATP + CoA + Ferulate <=> PPi + AMP + Feruloyl-CoA
  ATP + CoA + Caffeate <=> PPi + AMP + Caffeoyl-CoA
  ATP + CoA + 4-Coumarate <=> PPi + AMP + 4-Coumaroyl-CoA
  ATP + CoA + (E)-Cinnamate <=> PPi + AMP + Cinnamoyl-CoA
Chalcone synthase (EC 2.3.1.74)
  genes: cassava4.1_009295m, cassava4.1_030663m, cassava4.1_030049m, cassava4.1_022537m, cassava4.1_009402m, cassava4.1_032364m, cassava4.1_009206m, cassava4.1_007955m
  3 H+ + 3 Malonyl-CoA + 4-Coumaroyl-CoA => 4 CoA + 3 CO2 + Isosalipurpol
5-O-(4-coumaroyl)-D-quinate/shikimate 3'-hydroxylase (EC 1.14.13.36)
  genes: cassava4.1_005910m
  NADPH + O2 + H+ + 4-Coumarate => H2O + NADP + Caffeate
  NADPH + O2 + H+ + p-Coumaroyl quinic acid => H2O + NADP + Chlorogenate
  NADPH + O2 + H+ + 4-Coumaroylshikimate => H2O + NADP + caffeoylshikimate
Caffeoyl-CoA O-methyltransferase (EC 2.1.1.104)
  genes: cassava4.1_024269m, cassava4.1_011832m, cassava4.1_014783m, cassava4.1_017923m, cassava4.1_033512m, cassava4.1_026116m, cassava4.1_025746m, cassava4.1_015209m, cassava4.1_020959m, cassava4.1_015434m
  S-Adenosyl-L-methionine + Caffeoyl-CoA <=> S-Adenosyl-homocysteine + H+ + Feruloyl-CoA
Tyramine N-feruloyltransferase (EC 2.3.1.110)
  genes: cassava4.1_033642m, cassava4.1_015314m, cassava4.1_015293m, cassava4.1_015294m
  Feruloyl-CoA + Tyramine <=> CoA + H+ + N-Feruloyltyramine
Extradiol ring-cleavage dioxygenase [caffealdehyde, other] (EC 1.13.-.-)
  genes: cassava4.1_014049m
  O2 + L-Dopa => H+ + 4-(L-Alanin-3-yl)-2-hydroxy-cis,cis-muconate 6-semialdehyde
Flavonoid 3'-monooxygenase (EC 1.14.13.21)
  genes: cassava4.1_005921m, cassava4.1_005974m, cassava4.1_005668m, cassava4.1_026219m
  NADPH + O2 + H+ + Naringenin => H2O + NADP + Eriodictyol
  NADPH + O2 + H+ + Naringenin => H2O + NADP + Eriodictyol
Cinnamyl alcohol dehydrogenase/reductase (EC 1.1.1.195)
  genes: cassava4.1_010625m, cassava4.1_010542m, cassava4.1_025985m, cassava4.1_010429m, cassava4.1_012822m, cassava4.1_008738m, cassava4.1_010333m, cassava4.1_010153m, cassava4.1_010320m, cassava4.1_010300m, cassava4.1_010342m, cassava4.1_010140m, cassava4.1_010733m, cassava4.1_010328m, cassava4.1_010316m, cassava4.1_023817m, cassava4.1_027737m, cassava4.1_010332m, cassava4.1_010344m
  NADP + Coniferol <=> NADPH + H+ + Ferulaldehyde
  NADPH + H+ + p-Coumaraldehyde <=> NADP + p-Coumaryl alcohol
  NADPH + H+ + Sinapaldehyde <=> NADP + Sinapyl alcohol
Cinnamoyl-CoA reductase (EC 1.2.1.44)
  genes: cassava4.1_026592m, cassava4.1_011283m
  NADPH + H+ + 4-Coumaroyl-CoA <=> NADP + CoA + p-Coumaraldehyde
  NADP + CoA + Ferulaldehyde <=> NADPH + H+ + Feruloyl-CoA
Coniferyl-alcohol and sinapyl-alcohol glucosyltransferase (EC 2.4.1.111)
  genes: cassava4.1_029183m, cassava4.1_034151m
  UDP-glucose + Dihydroconiferyl alcohol => UDP + H+ + dihydroconiferyl alcohol glucoside
  UDP-glucose + Sinapaldehyde => UDP + H+ + sinapaldehyde glucoside
  UDP-glucose + Ferulaldehyde => UDP + H+ + coniferaldehyde glucoside
  UDP-glucose + Sinapyl alcohol => UDP + H+ + Syringin
  UDP-glucose + Coniferol => UDP + H+ + Coniferin
Shikimate O-hydroxycinnamoyltransferase (EC 2.3.1.133)
  genes: cassava4.1_022269m, cassava4.1_008082m, cassava4.1_028253m, cassava4.1_008045m, cassava4.1_021027m, cassava4.1_027676m, cassava4.1_024082m, cassava4.1_008078m, cassava4.1_022240m, cassava4.1_008063m
  Quinate + Caffeoyl-CoA <=> CoA + Chlorogenate
  4-Coumaroyl-CoA + Shikimate <=> CoA + 4-Coumaroylshikimate
  CoA + caffeoylshikimate <=> Caffeoyl-CoA + Shikimate
  CoA + p-Coumaroyl quinic acid => 4-Coumaroyl-CoA + Quinate
Peroxidase (EC 1.11.1.7)
  genes: cassava4.1_011556m, cassava4.1_023556m, cassava4.1_026031m, cassava4.1_025818m, cassava4.1_031318m, cassava4.1_028760m, cassava4.1_010796m, cassava4.1_025536m, cassava4.1_027775m, cassava4.1_025889m, cassava4.1_031254m, cassava4.1_032882m, cassava4.1_010776m, cassava4.1_021820m, cassava4.1_012142m, cassava4.1_030462m, cassava4.1_030116m, cassava4.1_029294m, cassava4.1_030603m, cassava4.1_031448m, cassava4.1_034026m, cassava4.1_029175m, cassava4.1_021708m, cassava4.1_029372m, cassava4.1_027519m, cassava4.1_026378m, cassava4.1_031946m, cassava4.1_011662m, cassava4.1_013283m, cassava4.1_031396m, cassava4.1_011787m, cassava4.1_025263m, cassava4.1_022772m, cassava4.1_024245m, cassava4.1_021696m, cassava4.1_023529m, cassava4.1_033835m, cassava4.1_029862m, cassava4.1_023324m, cassava4.1_028656m, cassava4.1_011804m, cassava4.1_026755m, cassava4.1_030342m, cassava4.1_029336m, cassava4.1_030211m, cassava4.1_031287m, cassava4.1_026723m, cassava4.1_032385m, cassava4.1_011945m, cassava4.1_011950m, cassava4.1_029449m, cassava4.1_011779m, cassava4.1_025314m, cassava4.1_011653m, cassava4.1_033971m, cassava4.1_020869m, cassava4.1_025167m, cassava4.1_012124m, cassava4.1_011778m, cassava4.1_028049m, cassava4.1_030936m, cassava4.1_024710m, cassava4.1_028102m, cassava4.1_011844m, cassava4.1_030233m, cassava4.1_011738m, cassava4.1_011574m, cassava4.1_031903m, cassava4.1_011775m, cassava4.1_023964m, cassava4.1_024888m, cassava4.1_030389m, cassava4.1_031558m, cassava4.1_026282m, cassava4.1_022712m, cassava4.1_011768m, cassava4.1_022283m, cassava4.1_011305m, cassava4.1_023402m, cassava4.1_011142m, cassava4.1_024428m, cassava4.1_021175m, cassava4.1_015974m, cassava4.1_030160m, cassava4.1_032435m, cassava4.1_021987m, cassava4.1_022946m, cassava4.1_024068m, cassava4.1_021806m, cassava4.1_024093m
  H2O2 + Phenolic-Donors <=> 2 H2O + 2 Phenoxyl-rad-of-phenolic-donors
Ferulate-5-hydroxylase (EC 1.14.13.-)
  genes: cassava4.1_024692m, cassava4.1_025966m, cassava4.1_033321m, cassava4.1_029232m
  NADPH + O2 + H+ + Ferulaldehyde => H2O + NADP + 5-Hydroxyconiferaldehyde
  NADPH + O2 + H+ + Ferulate => H2O + NADP + 5-Hydroxyferulate

Class: Cell wall

MetaCyc pathways covered: coniferin metabolism; free phenylpropanoid acid biosynthesis; phenylpropanoid biosynthesis; monolignol glucosides biosynthesis